A KEGG organism pathway
Organism: Corynebacterium humireducens (Prokaryotes > Bacteria > Actinomycetota > Corynebacterium)
Genes are placed on KEGG's reference pathway by orthology. The organism may not use every step.

## Interactions and regulation (reference wiring, genes placed by orthology)
  Key: -> activation, -| inhibition, => induced expression, =| repressed expression, --- binding, -+- dissociation, ..> indirect effect, -/- lost interaction, ... state change.
  Orthophosphate is linked to B842_01370 [senX3] (relation type not given)
  B842_01370 [senX3] -> B842_01375 [regX3] (phosphorylation)
  B842_01375 [regX3] => B842_06000 [pstS]/B842_10805 [pstS]; B842_01370 [senX3]
  B842_03840 [mprB] -> B842_03835 [mprA] (phosphorylation)
  B842_03835 [mprA] => B842_03845 [pepD]
  B842_02800 [mtrB] -> B842_02795 [mtrA] (phosphorylation)
  B842_02795 [mtrA] => dnaA
  glnD -> B842_08370 [glnB]

## Genes
  B842_12210: hypothetical protein [K01113; EC 3.1.3.1]
  B842_01370: sensor kinase [K07768; EC 2.7.13.3]
  B842_01375: response regulator [K07776]
  B842_06000: phosphate ABC transporter substrate-binding protein [K02040]
  B842_10805: phosphate-binding protein [K02040]
  B842_06575: cytochrome aa3 controlling protein [K02259; EC 1.17.99.9]
  B842_03840: Two component system sensor kinase protein [K07653; EC 2.7.13.3]
  B842_03835: two-component system response regulator MprA [K07669]
  B842_03845: serine protease, heat shock protein [K08372; EC 3.4.21.-]
  B842_02800: two-component system sensor kinase protein [K07654; EC 2.7.13.3]
  B842_02795: sensor kinase [K07670]
  dnaA (B842_00005): chromosomal replication initiation protein [K02313]
  B842_03700: citrate lyase [K01644; EC 4.1.3.34]
  B842_03740: citrate lyase subunit beta-like protein [K01644; EC 4.1.3.34]
  B842_03185: malic enzyme [K00027; EC 1.1.1.38]
  B842_01085: hypothetical protein [K02283; EC 7.4.2.8]
  B842_01090: hypothetical protein [K12510]
  B842_01095: hypothetical protein [K12511]
  glnD (B842_08365): PII uridylyl-transferase [K00990; EC 2.7.7.59]
  B842_08370: nitrogen regulatory protein P-II [K04751]
  B842_08980: glutamine synthetase [K01915; EC 6.3.1.2]
  B842_09030: glutamine synthetase [K01915; EC 6.3.1.2]
  B842_09125: glutamine synthase [K01915; EC 6.3.1.2]
  B842_03760: acetyl-CoA acetyltransferase [K00626; EC 2.3.1.9]
  B842_10105: acetyl-CoA acetyltransferase [K00626; EC 2.3.1.9]
  B842_01035: transcriptional regulator, Crp family protein [K10914]
  B842_10440: glutaminase [K01425; EC 3.5.1.2]
  B842_10745: Cytochrome d ubiquinol oxidase subunit 1 [K00425; EC 7.1.1.7]
  B842_10750: cytochrome ubiquinol oxidase subunit [K00426; EC 7.1.1.7]
  B842_09190: low molecular weight protein-tyrosine-phosphatase [K25307; EC 3.1.3.48]

Name of this pathway: Two-component system - Corynebacterium humireducens
KEGG pathway chm02020
Class: Environmental Information Processing > Signal transduction
